A KEGG organism pathway
Organism: Sellimonas caecigallum (Prokaryotes > Bacteria > Clostridia > Sellimonas)
The steps and any description are KEGG's general ones. This genome's genes are matched to them by orthology.
Only part of this genome's gene assignments is listed here.

Reactions:
- Ubiquinone + NADH + H+ => Ubiquinol + NAD+. Ubiquinone + NADH + H+ + 4 H+ <=> Ubiquinol + NAD+ + 4 H+ (R11945, EC 7.1.1.2). Catalysed by NADH-quinone oxidoreductase subunit G: ACI3DM_08345.

Other genes on the map:
- ppk1 (ACI3DM_11355): polyphosphate kinase [K00937; EC 2.7.4.1]
- atpF (ACI3DM_06805): F-type H+-transporting ATPase subunit b [K02109]
- atpE (ACI3DM_06800): F-type H+-transporting ATPase subunit c [K02110]
- atpA (ACI3DM_06815): F-type H+/Na+-transporting ATPase subunit alpha [K02111; EC 7.1.2.2, 7.2.2.1]
- atpD (ACI3DM_06825): F-type H+/Na+-transporting ATPase subunit beta [K02112; EC 7.1.2.2, 7.2.2.1]
- atpH (ACI3DM_06810): F-type H+-transporting ATPase subunit delta [K02113]
- atpC (ACI3DM_06830): F-type H+-transporting ATPase subunit epsilon [K02114]
- atpG (ACI3DM_06820): F-type H+-transporting ATPase subunit gamma [K02115]
- ACI3DM_04815: V-type ATP synthase subunit E [K02121]

The pathway described above: Oxidative phosphorylation - Sellimonas caecigallum
KEGG pathway scag00190
Class: Metabolism > Energy metabolism

Modules complete in this genome:
- F-type ATPase, prokaryotes and chloroplasts (M00157)
